L484_015761 targets
Morus notabilis, PlantRegMap

Method: promoter motif matches that lie in conserved elements or pass the FunTFBS conservation filter

Targets with a functional binding site (FunTFBS) (16):
L484_020860, L484_024749, L484_019486, L484_012328, L484_020823, L484_013596, L484_020325, L484_019841, L484_002892, hypothetical, L484_012871, L484_019004, L484_013836, L484_020825, L484_015060, L484_024892

Targets with a motif in a conserved element (147):
Cytochrome, L484_000917, L484_000984, L484_000999, L484_001040, L484_001113, L484_001244, L484_001325, L484_001515, L484_001629, L484_001810, L484_001845, L484_001857, L484_001873, L484_002012, L484_002575, L484_002884, L484_003755, L484_003777, L484_003779, L484_003780, L484_003820, L484_003848, L484_003899, L484_003984,
L484_004268, L484_004269, L484_004510, L484_004579, L484_005026, L484_005087, L484_005350, L484_005974, L484_006190, L484_006216, L484_006244, L484_006250, L484_006284, L484_006527, L484_006528, L484_006566, L484_007315, L484_007449, L484_007551, L484_008022, L484_008049, L484_008162, L484_008785, L484_008879, L484_009070,
L484_009210, L484_009244, L484_009651, L484_009887, L484_009909, L484_009952, L484_009953, L484_009954, L484_010016, L484_010342, L484_010343, L484_010625, L484_010731, L484_010934, L484_011391, L484_011425, L484_011620, L484_011719, L484_011926, L484_012275, L484_012593, L484_012607, L484_012662, L484_012721, L484_013143,
L484_013228, L484_013573, L484_013744, L484_013761, L484_014472, L484_014497, L484_014579, L484_014800, L484_015024, L484_015038, L484_015448, L484_016161, L484_016987, L484_017206, L484_017377, L484_017574, L484_017635, L484_017890, L484_017960, L484_018160, L484_018417, L484_018808, L484_018920, L484_019453, L484_019553,
L484_019556, L484_019622, L484_019696, L484_020019, L484_020156, L484_020563, L484_020672, L484_020760, L484_020786, L484_020994, L484_020995, L484_021331, L484_021880, L484_021993, L484_022455, L484_022699, L484_022744, L484_022931, L484_023195, L484_023438, L484_023550, L484_023551, L484_023570, L484_023642, L484_024647,
L484_024941, L484_025050, L484_025119, L484_025258, L484_025328, L484_025370, L484_025477, L484_026150, L484_026191, L484_026197, L484_026241, L484_026244, L484_026318, L484_026379, L484_026386, L484_026401, L484_026714, L484_026915, L484_027245, L484_027420, L484_027642, L484_027723
